Glycolysis in Simiaoa sunii

Class: Carbohydrate degradation. Proteins placed by automatic annotation (unreviewed entries).

Sub-pathway: D-glyceraldehyde 3-phosphate and glycerone phosphate from D-glucose
Step 2 of 4: glucose-6-phosphate isomerase (EC 5.3.1.9). Genes: pgi (H9Q77_15565, A0A7G9FV60)
  alpha-D-glucose 6-phosphate = beta-D-fructose 6-phosphate [RHEA:11816]
Step 3 of 4: diphosphate--fructose-6-phosphate 1-phosphotransferase (EC 2.7.1.90). Genes: pfp (H9Q77_07065, A0A7G9FZ42)
  beta-D-fructose 6-phosphate + diphosphate = beta-D-fructose 1,6-bisphosphate + phosphate + H(+) [RHEA:13613]
Step 3 of 4: 6-phosphofructokinase (EC 2.7.1.11). Genes: pfkA (H9Q77_15000, A0A7G9FUV7), pfkA (H9Q77_02365, A0A7G9FWU3)
  beta-D-fructose 6-phosphate + ATP = beta-D-fructose 1,6-bisphosphate + ADP + H(+) [RHEA:16109]

Sub-pathway: D-glyceraldehyde 3-phosphate from glycerone phosphate
Step 1 of 1: triose-phosphate isomerase (EC 5.3.1.1). Genes: tpiA (H9Q77_09660, A0A7G9FS62)
  D-glyceraldehyde 3-phosphate = dihydroxyacetone phosphate [RHEA:18585]

Sub-pathway: pyruvate from D-glyceraldehyde 3-phosphate
Step 2 of 5: phosphoglycerate kinase (EC 2.7.2.3). Genes: pgk (H9Q77_09665, A0A7G9FS63)
  (2R)-3-phosphoglycerate + ATP = (2R)-3-phospho-glyceroyl phosphate + ADP [RHEA:14801]
Step 3 of 5: phosphoglycerate mutase (2,3-diphosphoglycerate-dependent) (EC 5.4.2.11); phosphoglycerate mutase (2,3-diphosphoglycerate-independent) (EC 5.4.2.12). Genes: gpmI (H9Q77_06745, A0A7G9FYY8)
  (2R)-2-phosphoglycerate = (2R)-3-phosphoglycerate [RHEA:15901]
Step 4 of 5: phosphopyruvate hydratase (EC 4.2.1.11). Genes: eno (H9Q77_11015, A0A7G9FSU9), eno (H9Q77_06755, A0A7G9FYZ0)
  (2R)-2-phosphoglycerate = phosphoenolpyruvate + H2O [RHEA:10164]
Step 5 of 5: pyruvate kinase (EC 2.7.1.40). Genes: pyk (H9Q77_00895, A0A7G9FW33)
  pyruvate + ATP = phosphoenolpyruvate + ADP + H(+) [RHEA:18157]
